A KEGG organism pathway
Organism: Aliarcobacter cryaerophilus (Prokaryotes > Bacteria > Campylobacterota > Aliarcobacter)
Projected from a reference pathway through KEGG orthologs, so not all of it need apply to this organism.

[Genes]
ACRYA_1972: two-component system response regulator [K18344]
ddlA (ACRYA_0622): D-alanine--D-alanine ligase [K01921; EC 6.3.2.4]
ACRYA_a0049: D-alanine--D-alanine ligase [K01921; EC 6.3.2.4]
ACRYA_a0070: D-alanine--D-alanine ligase [K01921; EC 6.3.2.4]
alr (ACRYA_1253): alanine racemase [K01775; EC 5.1.1.1]
murF (ACRYA_0624): D-alanyl-D-alanine-adding enzyme [K01929; EC 6.3.2.10]
mraY (ACRYA_0427): phospho-N-acetylmuramoyl-pentapeptide transferase [K01000; EC 2.7.8.13]
murG (ACRYA_1361): N-acetylglucosaminyl transferase [K02563; EC 2.4.1.227]

Name of this pathway: Vancomycin resistance - Aliarcobacter cryaerophilus
KEGG pathway acre01502
Class: Human Diseases > Drug resistance: antimicrobial
